Malonyl-CoA biosynthesis in Megasphaera paucivorans

Class: Lipid metabolism. Proteins placed by automatic annotation (unreviewed entries).

Sub-pathway: malonyl-CoA from acetyl-CoA
Step 1 of 1: biotin carboxylase (EC 6.3.4.14). Genes: SAMN05660299_00643 (A0A1G9S5P4)
  N(6)-biotinyl-L-lysyl-[protein] + hydrogencarbonate + ATP = N(6)-carboxybiotinyl-L-lysyl-[protein] + ADP + phosphate + H(+) [RHEA:13501]
